Organism: Brachypodium distachyon
Source: BrachyCyc Gramene table (computationally predicted pathway/genome database)

Steps:
1. L-arginine + H+ => agmatine + CO2 (EC 4.1.1.19; location: periplasm (sensu Gram-negative Bacteria), cytosol)
   enzyme: unnamed (annotated "arginine catabolic process"), encoded by BRADI1G50067
2. H2O + agmatine => ammonium + N-carbamoylputrescine (EC 3.5.3.12)
   enzyme: unnamed (annotated "putrescine biosynthetic process"), encoded by BRADI4G28837, BRADI5G12810
3. 2 H+ + N-carbamoylputrescine + H2O => putrescine + CO2 + ammonium (EC 3.5.1.53)
   enzyme: N-carbamoylputrescine amidase activity, encoded by BRADI3G44960

Genes (4): BRADI1G50067, BRADI4G28837, BRADI5G12810, BRADI3G44960

The pathway described above is: putrescine biosynthesis II

Identifier: PWY-43
Pathway class: Putrescine Biosynthesis
Linked pathways: putrescine -> spermidine biosynthesis
Evidence in the reference record: computational

Summary (from the reference record of this pathway):
General Information: The polyamines (the most common of which are putrescine, spermidine and spermine) are a group of positively charged organic polycations that are involved in many biological processes, including binding to nucleic acids, stabilizing membranes, and stimulating several enzymes. In plants, polyamines have been involved in senescence and morphogenesis [PMID 11537482]. Their specific molecular functions in vivo are however not yet fully understood. putrescine and spermidine are found in all life forms, and spermine is found mostly in eukaryotes. putrescine is formed from L-arginine by arginine decarboxylase (ADC) (this pathway or, putatively, via putrescine biosynthesis I). [Note: putrescine can also be formed directly from L-ornithine by ornithine decarboxylase (ODC; EC 4.1.1.7). However, it has been shown in the literature that Arabidopsis thaliana most likely lacks enzymes catalyzing reaction EC 4.1.1.17 [PMID 11576438] (but is present in other plant species).] There are two flavors of the ADC pathway. In both cases L-arginine is first converted to agmatine by a biosynthetic arginine decarboxylase. However, in enterobacteria and mycobacteria agmatine is converted directly to putrescine by the enzyme agmatinase (this pathway), while in higher plants, Pseudomonas spp., Aeromonas spp., and lactic bacteria, agmatine is first hydrolyzed by agmatine deiminase into N-carbamoylputrescine and ammonia, and putrescine is formed by removal of the ureido group from N-carbamoylputrescine by the enzyme N-carbamoylputrescine amidohydrolase (this pathway).
